Organism: Solanum tuberosum
Source: MapMan bin assignment (PLAZA 5.0)

Catalytic subunit LSU/IDS11 (2):
LOC102589012 LOC102580697

Regulatory subunit SSU/IDS12 (1):
- LOC102598437 (heterodimeric geranylgeranyl pyrophosphate synthase small subunit, chloroplastic-like)

MapMan bin: Secondary metabolism > terpenoids > isoprenyl diphosphate biosynthesis > geranyl diphosphate synthase complex
Identifier: 9.1.3.1
Parent bin: Secondary metabolism > terpenoids > isoprenyl diphosphate biosynthesis
Child terms with annotated genes: Secondary metabolism > terpenoids > isoprenyl diphosphate biosynthesis > geranyl diphosphate synthase complex > catalytic subunit LSU/IDS11 (2); Secondary metabolism > terpenoids > isoprenyl diphosphate biosynthesis > geranyl diphosphate synthase complex > regulatory subunit SSU/IDS12 (1)
